Phospholipid metabolism in Fulvimarina endophytica

Class: Lipid metabolism. Proteins placed by automatic annotation (unreviewed entries).

Member: acyl phosphate:glycerol-3-phosphate acyltransferase (EC 2.3.1.275). Genes: plsY (DYI37_02920, A0A371XB22)
  an acyl phosphate + sn-glycerol 3-phosphate = a 1-acyl-sn-glycero-3-phosphate + phosphate [RHEA:34075]
Member: phosphate acyltransferase (EC 2.3.1.274). Genes: plsX (DYI37_04600, A0A371X7E7)
  a fatty acyl-[ACP] + phosphate = an acyl phosphate + holo-[ACP] [RHEA:42292]
